A KEGG organism pathway
Organism: Candidatus Planktophila dulcis (Prokaryotes > Bacteria > Actinomycetota > Planktophila)
The steps and any description are KEGG's general ones. This genome's genes are matched to them by orthology.

Reactions:
* 2-Oxo-3-hydroxy-4-phosphobutanoate <=> O-Phospho-4-hydroxy-L-threonine. O-Phospho-4-hydroxy-L-threonine + 2-Oxoglutarate <=> 2-Oxo-3-hydroxy-4-phosphobutanoate + L-Glutamate (R05085, EC 2.6.1.52). Catalysed by phosphoserine aminotransferase: A1s21155_00490.
* Pyridoxine phosphate => Pyridoxal phosphate. Pyridoxine phosphate + Oxygen <=> Hydrogen peroxide + Pyridoxal phosphate (R00278, EC 1.4.3.5). Catalysed by pyridoxamine 5'-phosphate oxidase: A1s21155_00495.
* D-Ribose 5-phosphate + D-Glyceraldehyde 3-phosphate + L-Glutamine => Pyridoxal phosphate. D-Ribose 5-phosphate + D-Glyceraldehyde 3-phosphate + L-Glutamine <=> Pyridoxal phosphate + L-Glutamate + 3 H2O + Orthophosphate (R10089, EC 4.3.3.6). Catalysed by pyridoxal 5'-phosphate synthase pdxS subunit: A1s21155_03720; pyridoxal 5'-phosphate synthase pdxT subunit: A1s21155_03715.
* O-Phospho-4-hydroxy-L-threonine => 4-Hydroxy-L-threonine. O-Phospho-4-hydroxy-L-threonine + H2O <=> 4-Hydroxy-L-threonine + Orthophosphate (R05086, EC 4.2.3.1). Catalysed by threonine synthase: A1s21155_01200.
* Pyridoxine <=> Pyridoxal. Pyridoxine + Oxygen <=> Pyridoxal + Hydrogen peroxide (R01711, EC 1.4.3.5). Catalysed by pyridoxamine 5'-phosphate oxidase: A1s21155_00495.
* Pyridoxamine phosphate => Pyridoxal phosphate. Pyridoxamine phosphate + H2O + Oxygen <=> Pyridoxal phosphate + Ammonia + Hydrogen peroxide (R00277, EC 1.4.3.5). Catalysed by pyridoxamine 5'-phosphate oxidase: A1s21155_00495.
* Pyridoxamine <=> Pyridoxal. Pyridoxamine + H2O + Oxygen <=> Pyridoxal + Ammonia + Hydrogen peroxide (R01710, EC 1.4.3.5). Catalysed by pyridoxamine 5'-phosphate oxidase: A1s21155_00495.

This pathway is Vitamin B6 metabolism - Candidatus Planktophila dulcis.
KEGG pathway plak00750
Class: Metabolism > Metabolism of cofactors and vitamins

Modules complete in this genome:
* Pyridoxal phosphate biosynthesis, R5P + glyceraldehyde-3P + glutamine => pyridoxal-P (M00916)
